MapMan bin: Multi-process regulation > calcium-dependent signalling > CBL-CIPK calcium sensor and kinase complex > CBL-dependent protein kinase (CIPK)
Species: Setaria italica
Database: MapMan bin assignment (PLAZA 5.0)
Identifier: 27.7.6.2
Parent bin: Multi-process regulation > calcium-dependent signalling > CBL-CIPK calcium sensor and kinase complex

Genes assigned to this bin (34):
Seita.8G003400 Seita.2G405500 Seita.9G411700 Seita.1G065400 Seita.4G221700 Seita.J025400 Seita.2G206200 Seita.8G014400 Seita.5G325500 Seita.5G364100 Seita.9G557900 Seita.5G325400 Seita.3G380200 Seita.2G431900 Seita.3G284500 Seita.3G205700 Seita.2G432000 Seita.2G439100 Seita.9G422900 Seita.5G190200 Seita.8G172100 Seita.5G031200 Seita.6G163200 Seita.3G053800 Seita.7G311200
Seita.1G079400 Seita.5G145700 Seita.5G145900 Seita.7G300300 Seita.3G181100 Seita.3G285000 Seita.4G175800 Seita.9G162500 Seita.2G032200
